Sucrose metabolism in Yersinia enterocolitica subsp. palearctica Y11

Class: Glycan biosynthesis. Proteins placed by automatic annotation (unreviewed entries).

Other members. Genes: Y11_05801 (A0A0H3NRB4), Y11_37841 (A0A0H3NU23)
